Ifna4
Organism: Mus musculus (translated from human by orthology)
Evidence: text mining, prediction, high-throughput screens or automatic expansion of pathway diagrams; not curated as such by hand
Identifier: P07351
Protein name: Interferon alpha-4

Text-mined or predicted regulation:
Irf9 induces transcription of Ifna4 [ExTRI; PMID 15145216, 20403236, 22252317, 22626811, 8864350, 9186002]
Spi1 (Transcription factor PU.1) induces transcription of Ifna4 [ExTRI; PMID 11244574, 17108032, 20585034]
Stat5a (Signal transducer and activator of transcription 5A) induces transcription of Ifna4 [ExTRI; PMID 7796811, 8683106, 9831114]
Dlx4 (Homeobox protein DLX-4) induces transcription of Ifna4 [ExTRI; PMID 17114181, 8660964]
Irf4 (Interferon regulatory factor 4) represses transcription of Ifna4 [ExTRI, GEREDB; PMID 11533227, 14581002]
Prdm1 (PR domain zinc finger protein 1) induces transcription of Ifna4 [ExTRI; PMID 1851123, 19828629]
Ssrp1 (FACT complex subunit SSRP1) induces transcription of Ifna4 [ExTRI; PMID 14978477, 1542667]
Tp53 (Cellular tumor antigen p53) induces transcription of Ifna4 [ExTRI; PMID 19416861, 22509910]
Atf2 (Cyclic AMP-dependent transcription factor ATF-2) induces transcription of Ifna4 [ExTRI; PMID 16641293]
Bcl6 (B-cell lymphoma 6 protein homolog) induces transcription of Ifna4 [ExTRI; PMID 24489092]
Cebpb (CCAAT/enhancer-binding protein beta) induces transcription of Ifna4 [ExTRI; PMID 15878863]
Ets2 (Protein C-ets-2) induces transcription of Ifna4 [ExTRI; PMID 15971268]
Junb (Transcription factor JunB) induces transcription of Ifna4 [ExTRI; PMID 21841823]
Mta2 (Metastasis-associated protein MTA2) induces transcription of Ifna4 [ExTRI; PMID 18353770]
Nfatc2 (Nuclear factor of activated T-cells, cytoplasmic 2) induces transcription of Ifna4 [ExTRI; PMID 10894164]
Preb (Guanine nucleotide-exchange factor SEC12) induces transcription of Ifna4 [ExTRI; PMID 2495183]
Rel induces transcription of Ifna4 [ExTRI; PMID 1542667]
Smad7 (SMAD family member 7) induces transcription of Ifna4 [ExTRI; PMID 16308570]
Sp1 induces transcription of Ifna4 [ExTRI; PMID 16387799]
Spib (Transcription factor Spi-B) induces transcription of Ifna4 [ExTRI; PMID 23065153]
Stat4 induces transcription of Ifna4 [ExTRI; PMID 10037767]
Tcf12 (Transcription factor 12) induces transcription of Ifna4 [ExTRI; PMID 21498520]
Thap12 (52 kDa repressor of the inhibitor of the protein kinase) induces transcription of Ifna4 [ExTRI; PMID 20061403]
Tp73 (Tumor protein p73) induces transcription of Ifna4 [ExTRI; PMID 21399658]
Usf2 (Upstream stimulatory factor 2) induces transcription of Ifna4 [ExTRI; PMID 17446190]
Znf143 (Zinc finger protein 143) induces transcription of Ifna4 [ExTRI; PMID 7797467]
Transcription factors without a cited paper, each regulates transcription of Ifna4: Ctcf, Foxa1, Sox2, Tfap2c [PAZAR, DoRothEA confidence D]; Ebf1 [ENCODE-proximal]; Hes1, Pcgf2 [ReMap, DoRothEA confidence D]